UDP-sugars interconversion

Organism: Zea mays
Source: CornCyc table of 20230103 (computationally predicted pathway/genome database)

Reaction steps:
[UDP-β-L-rhamnose biosynthesis]
1. UDP-α-D-glucose => H2O + UDP-4-dehydro-6-deoxy-α-D-glucose (EC 4.2.1.76; UDP-GLUCOSE-46-DEHYDRATASE-RXN)
   enzyme: UDP-glucose 4,6-dehydratase, encoded by Zm00001eb012590, Zm00001eb043460, Zm00001eb155810, Zm00001eb155820, Zm00001eb209990, Zm00001eb284390, Zm00001eb397570
2. UDP-4-dehydro-6-deoxy-α-D-glucose <=> UDP-4-dehydro-β-L-rhamnose (EC 5.1.3; RXN-18332)
   enzyme: enzyme, encoded by Zm00001eb012590, Zm00001eb043460, Zm00001eb155810, Zm00001eb155820, Zm00001eb209990, Zm00001eb250610, Zm00001eb284390, Zm00001eb397570
3. UDP-4-dehydro-β-L-rhamnose + NADPH + H+ => UDP-β-L-rhamnose + NADP+ (EC 1.1.1; RXN-10740)
   enzyme: enzyme, encoded by Zm00001eb012590, Zm00001eb043460, Zm00001eb155810, Zm00001eb155820, Zm00001eb209990, Zm00001eb250610, Zm00001eb284390, Zm00001eb397570
[UDP-α-D-glucuronate biosynthesis (from UDP-glucose)]
4. UDP-α-D-glucose + H2O + 2 NAD+ => UDP-α-D-glucuronate + 2 NADH + 3 H+ (EC 1.1.1.22; UGD-RXN)
   enzyme: UDP-glucose 6-dehydrogenase, encoded by Zm00001eb050080, Zm00001eb057810, Zm00001eb214560
[UDP-α-D-xylose biosynthesis]
5. UDP-α-D-glucuronate + H+ => UDP-α-D-xylose + CO2 (EC 4.1.1.35; UDP-GLUCURONATE-DECARBOXYLASE-RXN)
   enzyme: UDP-xylose synthase, encoded by Zm00001eb012580, Zm00001eb038440, Zm00001eb056090, Zm00001eb130620, Zm00001eb137540, Zm00001eb148640, Zm00001eb271670, Zm00001eb285660, Zm00001eb289340, Zm00001eb315590, Zm00001eb346580, Zm00001eb362330, Zm00001eb368100, Zm00001eb397360, Zm00001eb397580, Zm00001eb431770
[UDP-D-apiose biosynthesis (from UDP-D-glucuronate)]
6. H+ + UDP-α-D-glucuronate => UDP-D-apiose + CO2 (EC 4.1.1; RXN-7770)
   no enzyme is linked to this step in the database
[UDP-α-D-galacturonate biosynthesis I (from UDP-D-glucuronate)]
7. UDP-α-D-glucuronate => UDP-α-D-galacturonate (EC 5.1.3.6; UDP-GLUCURONATE-4-EPIMERASE-RXN)
   enzyme: UDP-glucuronate 4-epimerase, encoded by Zm00001eb010710, Zm00001eb036220, Zm00001eb252270, Zm00001eb257590, Zm00001eb278370, Zm00001eb280450, Zm00001eb287360, Zm00001eb317540, Zm00001eb374410, Zm00001eb398580, Zm00001eb438750
[UDP-β-L-arabinose biosynthesis I (from UDP-α-D-xylose)]
8. UDP-α-D-xylose <=> UDP-β-L-arabinopyranose (EC 5.1.3.5; UDP-ARABINOSE-4-EPIMERASE-RXN)
   enzyme: UDP-xylose 4-epimerase, encoded by Zm00001eb014110, Zm00001eb070550, Zm00001eb396490, Zm00001eb431050

Genes (42): Zm00001eb012590, Zm00001eb043460, Zm00001eb155810, Zm00001eb155820, Zm00001eb209990, sm1, Zm00001eb397570, Zm00001eb250610, Zm00001eb050080, Zm00001eb057810, Zm00001eb214560, Zm00001eb012580, Zm00001eb038440, Zm00001eb056090, Zm00001eb130620, Zm00001eb137540, Zm00001eb148640, Zm00001eb271670, Zm00001eb285660, Zm00001eb289340, Zm00001eb315590, Zm00001eb346580, Zm00001eb362330, Zm00001eb368100, Zm00001eb397360, Zm00001eb397580, Zm00001eb431770, Zm00001eb010710, Zm00001eb036220, Zm00001eb252270, Zm00001eb257590, Zm00001eb278370, Zm00001eb280450, Zm00001eb287360, Zm00001eb317540, Zm00001eb374410, Zm00001eb398580, Zm00001eb438750, Zm00001eb014110, Zm00001eb070550, Zm00001eb396490, Zm00001eb431050

Identifier: PWY-5114
Pathway class: Metabolite Interconversion; UDP-sugar Biosynthesis
Sub-pathways: UDP-D-apiose biosynthesis (from UDP-D-glucuronate); UDP-α-D-galacturonate biosynthesis I (from UDP-D-glucuronate); UDP-α-D-xylose biosynthesis; UDP-β-L-arabinose biosynthesis I (from UDP-α-D-xylose); UDP-β-L-rhamnose biosynthesis
Linked pathways: UDP-α-D-galacturonate -> UDP-α-D-galacturonate biosynthesis II (from D-galacturonate); UDP-β-L-arabinopyranose -> UDP-β-L-arabinose biosynthesis II (from β-L-arabinose)
Evidence in the reference record: computational

Summary (from the reference record of this pathway):
This super-pathway shows the interconnectivity of UDP-sugars in plants. For additional details on the various sugars, see the individual subpathways.
